Cofactor and Prosthetic Group Biosynthesis in cyanobacterium endosymbiont of Epithemia turgida isolate EtSB Lake Yunoko
Subsystem of EMBL GEMs cyanobacterium endosymbiont of Epithemia turgida isolate EtSB Lake Yunoko, a genome-scale metabolic model of cyanobacterium endosymbiont of Epithemia turgida isolate EtSB Lake Yunoko. It holds 89 reactions and 74 genes.
The model file names no subsystems; reactions are grouped by the subsystem or pathway that their identifiers have in BiGG, VMH, KEGG or MetaCyc, so a group may be only a fragment of its pathway.

1. 4-Hydroxy-L-threonine kinase, EC 2.7.1
   4-Hydroxy-L-threonine + ATP => ADP + H+ + O-Phospho-4-hydroxy-L-threonine  (cytosol)

2. Pyridoxine 5'-phosphate synthase
   1-deoxy-D-xylulose 5-phosphate + Nicotinamide adenine dinucleotide + O-Phospho-4-hydroxy-L-threonine => CO2 + H+ + 2 H2O + Nicotinamide adenine dinucleotide - reduced + Pyridoxine 5'-phosphate + Phosphate  (cytosol)
   Genes: WP_084220216.1

3. Pyridoxine 5'-phosphate oxidase, EC 1.4.3.5
   O2 + Pyridoxine 5'-phosphate => Hydrogen peroxide + Pyridoxal 5'-phosphate  (cytosol)
   Genes: WP_044107497.1 or WP_044107662.1

4. D-alanine transaminase
   D-Alanine + Pyridoxal 5'-phosphate => Pyridoxamine 5'-phosphate + Pyruvate  (cytosol)

5. Hypothetical enyme, EC 3.1.3.74
   H2O + Pyridoxamine 5'-phosphate => Phosphate + Pyridoxamine  (cytosol)

6. 1-deoxy-D-xylulose 5-phosphate synthase, EC 2.2.1.7
   Glyceraldehyde 3-phosphate + H+ + Pyruvate => CO2 + 1-deoxy-D-xylulose 5-phosphate  (cytosol)
   Genes: WP_044105621.1

7. 1-deoxy-D-xylulose reductoisomerase, EC 1.1.1.267
   1-deoxy-D-xylulose 5-phosphate + H+ + Nicotinamide adenine dinucleotide phosphate - reduced => 2-C-methyl-D-erythritol 4-phosphate + Nicotinamide adenine dinucleotide phosphate  (cytosol)
   Genes: WP_044106427.1

8. 2-C-methyl-D-erythritol 4-phosphate cytidylyltransferase, EC 2.7.7.60
   2-C-methyl-D-erythritol 4-phosphate + CTP + H+ => 4-(cytidine 5'-diphospho)-2-C-methyl-D-erythritol + Diphosphate  (cytosol)
   Genes: WP_044106388.1

9. 4-(cytidine 5'-diphospho)-2-C-methyl-D-erythritol kinase, EC 2.7.1.148
   4-(cytidine 5'-diphospho)-2-C-methyl-D-erythritol + ATP => 2-phospho-4-(cytidine 5'-diphospho)-2-C-methyl-D-erythritol + ADP + H+  (cytosol)
   Genes: WP_084220180.1

10. 2-C-methyl-D-erythritol 2,4-cyclodiphosphate synthase, EC 4.6.1.12
   2-phospho-4-(cytidine 5'-diphospho)-2-C-methyl-D-erythritol => 2-C-methyl-D-erythritol 2,4-cyclodiphosphate + CMP  (cytosol)
   Genes: WP_044106438.1

11. Thiazole phosphate synthesis
   ATP + L-Cysteine + 1-deoxy-D-xylulose 5-phosphate + L-Tyrosine => 4-Methyl-5-(2-phosphoethyl)-thiazole + L-Alanine + AMP + CO2 + H+ + H2O + Diphosphate + 4-Hydroxy-benzyl alcohol  (cytosol)
   Genes: WP_044106305.1 or WP_044106739.1

12. Thiamine-phosphate diphosphorylase, EC 2.5.1.3
   2-Methyl-4-amino-5-hydroxymethylpyrimidine diphosphate + 4-Methyl-5-(2-phosphoethyl)-thiazole + H+ => Diphosphate + Thiamin monophosphate  (cytosol)
   Genes: WP_044106304.1

13. Thiamine-phosphate kinase, EC 2.7.4.16
   ATP + Thiamin monophosphate => ADP + Thiamine diphosphate  (cytosol)
   Genes: WP_044107436.1

14. Pyridoxal 5-phosphate phosphatase, EC 3.1.3.74
   H2O + Pyridoxal 5'-phosphate => Phosphate + Pyridoxal  (cytosol)
   Genes: WP_044106961.1

15. Pyridoxal kinase, EC 2.7.1.35
   ATP + Pyridoxal => ADP + H+ + Pyridoxal 5'-phosphate  (cytosol)

16. Pyridoxine 5-phosphate phosphatase, EC 3.1.3.74
   H2O + Pyridoxine 5'-phosphate => Phosphate + Pyridoxine  (cytosol)
   Genes: WP_044106961.1

17. Pyridoxine kinase, EC 2.7.1.35
   ATP + Pyridoxine => ADP + H+ + Pyridoxine 5'-phosphate  (cytosol)

18. 4-amino-4-deoxychorismate synthase, EC 2.6.1.85
   Chorismate + L-Glutamine => 4-amino-4-deoxychorismate + L-Glutamate  (cytosol)
   Genes: WP_044107359.1 and WP_052470628.1

19. 4-aminobenzoate synthase, EC 4.1.3.38
   4-amino-4-deoxychorismate => 4-Aminobenzoate + H+ + Pyruvate  (cytosol)
   Genes: WP_052470613.1

20. Dihydrofolate synthase, EC 6.3.2.17
   ATP + Dihydropteroate + L-Glutamate => ADP + 7,8-Dihydrofolate + H+ + Phosphate  (cytosol)
   Genes: WP_044107458.1 or WP_044107672.1

21. Dihydrofolate reductase, EC 1.5.1.3
   7,8-Dihydrofolate + H+ + Nicotinamide adenine dinucleotide phosphate - reduced <=> Nicotinamide adenine dinucleotide phosphate + 5,6,7,8-Tetrahydrofolate  (cytosol)

22. Gamma-glutamylcysteine synthetase, EC 6.3.2.2
   ATP + L-Cysteine + L-Glutamate => ADP + Gamma-L-Glutamyl-L-cysteine + H+ + Phosphate  (cytosol)

23. Glutathione synthetase, EC 6.3.2.3
   ATP + Gamma-L-Glutamyl-L-cysteine + Glycine => ADP + Reduced glutathione + H+ + Phosphate  (cytosol)
   Genes: WP_044106717.1

24. Glutathione oxidoreductase, EC 1.8.1.7
   Oxidized glutathione + H+ + Nicotinamide adenine dinucleotide phosphate - reduced <=> 2 Reduced glutathione + Nicotinamide adenine dinucleotide phosphate  (cytosol)
   Genes: WP_044106514.1 or WP_044106767.1

25. Glutamyl-tRNA synthetase, EC 6.1.1.24
   ATP + L-Glutamate + TRNA (Glu) => AMP + L-Glutamyl-tRNA(Glu) + Diphosphate  (cytosol)
   Genes: WP_044106357.1

26. Glutamyl-tRNA reductase, EC 1.2.1.70
   L-Glutamyl-tRNA(Glu) + H+ + Nicotinamide adenine dinucleotide phosphate - reduced => L-Glutamate 1-semialdehyde + Nicotinamide adenine dinucleotide phosphate + TRNA (Glu)  (cytosol)
   Genes: WP_044107624.1

27. Glutamate-1-semialdehyde aminotransferase, EC 5.4.3.8
   L-Glutamate 1-semialdehyde <=> 5-Amino-4-oxopentanoate  (cytosol)
   Genes: WP_044106282.1

28. Porphobilinogen synthase, EC 4.2.1.24
   2 5-Amino-4-oxopentanoate => H+ + 2 H2O + Porphobilinogen  (cytosol)
   Genes: WP_044106598.1

29. Hydroxymethylbilane synthase, EC 4.3.1.8
   H2O + 4 Porphobilinogen => Hydroxymethylbilane + 4 Ammonium  (cytosol)
   Genes: WP_044106300.1

30. Uroporphyrinogen-III synthase, EC 4.2.1.75
   Hydroxymethylbilane => H2O + Uroporphyrinogen III  (cytosol)
   Genes: WP_044106197.1

31. Uroporphyrinogen decarboxylase (uroporphyrinogen III), EC 4.1.1.37
   4 H+ + Uroporphyrinogen III => 4 CO2 + Coproporphyrinogen III  (cytosol)
   Genes: WP_044106817.1

32. Coproporphyrinogen oxidase (O2 required), EC 1.3.3.3
   Coproporphyrinogen III + 2 H+ + O2 => 2 CO2 + 2 H2O + Protoporphyrinogen IX  (cytosol)
   Genes: WP_044106301.1 or WP_044106650.1

33. Protoporphyrinogen oxidase (aerobic), EC 1.3.3.4
   1.5 O2 + Protoporphyrinogen IX => 3 H2O + Protoporphyrin  (cytosol)
   Genes: WP_044105644.1 or WP_044106470.1 or WP_044106742.1

34. Ferrochelatase, EC 4.99.1.1
   Fe2+ + Protoporphyrin => 2 H+ + Protoheme  (cytosol)
   Genes: WP_044107514.1

35. Heme O synthase, EC 2.5.1.-
   Farnesyl diphosphate + H2O + Protoheme => Heme O + Diphosphate  (cytosol)
   Genes: WP_044107320.1

36. Oxygen Independent coproporphyrinogen-III oxidase, EC 1.3.99.22
   2 S-Adenosyl-L-methionine + Coproporphyrinogen III => 2 CO2 + 2 5'-Deoxyadenosine + 2 L-Methionine + Protoporphyrinogen IX  (cytosol)
   Genes: WP_044105696.1

37. 5'-deoxyadenosine nuclosidase
   5'-Deoxyadenosine + H2O => 5'-deoxyribose + Adenine  (cytosol)

38. 5-amino-6-(5-phosphoribosylamino)uracil reductase, EC 1.1.1.193
   5-Amino-6-(5'-phosphoribosylamino)uracil + H+ + Nicotinamide adenine dinucleotide phosphate - reduced => 5-Amino-6-(5'-phosphoribitylamino)uracil + Nicotinamide adenine dinucleotide phosphate  (cytosol)
   Genes: WP_044106292.1

39. Pyrimidine phosphatase, EC 3.1.3.-
   5-Amino-6-(5'-phosphoribitylamino)uracil + H2O => 4-(1-D-Ribitylamino)-5-aminouracil + Phosphate  (cytosol)

40. Riboflavin synthase, EC 2.5.1.78
   4-(1-D-Ribitylamino)-5-aminouracil + 3,4-dihydroxy-2-butanone 4-phosphate => 6,7-Dimethyl-8-(1-D-ribityl)lumazine + 2 H2O + Phosphate  (cytosol)
   Genes: WP_044106590.1

41. Riboflavin synthase, EC 2.5.1.9
   2 6,7-Dimethyl-8-(1-D-ribityl)lumazine => 4-(1-D-Ribitylamino)-5-aminouracil + Riboflavin  (cytosol)
   Genes: WP_044105804.1

42. Riboflavin kinase, EC 2.7.1.26
   ATP + Riboflavin => ADP + FMN + H+  (cytosol)
   Genes: WP_044107188.1

43. FMN adenylyltransferase, EC 2.7.7.2
   ATP + FMN + H+ => Flavin adenine dinucleotide oxidized + Diphosphate  (cytosol)
   Genes: WP_044107188.1

44. L-aspartate oxidase
   L-Aspartate + Ubiquinone-8 => H+ + Iminoaspartate + Ubiquinol-8  (cytosol)
   Genes: WP_044107172.1

45. Quinolinate synthase, EC 2.5.1.72
   Dihydroxyacetone phosphate + Iminoaspartate => 2 H2O + Phosphate + Quinolinate  (cytosol)
   Genes: WP_044105688.1

46. Nicotinate-nucleotide diphosphorylase (carboxylating), EC 2.4.2.19
   2 H+ + 5-Phospho-alpha-D-ribose 1-diphosphate + Quinolinate => CO2 + Nicotinate D-ribonucleotide + Diphosphate  (cytosol)
   Genes: WP_044107629.1

47. L-aspartate oxidase, EC 1.5.99
   L-Aspartate + Fumarate => H+ + Iminoaspartate + Succinate  (cytosol)
   Genes: WP_044107172.1

48. L-aspartate oxidase, EC 1.4.3.16
   L-Aspartate + O2 => H+ + Hydrogen peroxide + Iminoaspartate  (cytosol)
   Genes: WP_044107172.1

49. Biotin synthase, EC 2.8.1.6
   Dethiobiotin + 2 Sulfur <=> Biotin + Hydrogen sulfide  (cytosol)

50. Chorismate pyruvate lyase, EC 4.1.3.40
   Chorismate => 4-Hydroxybenzoate + Pyruvate  (cytosol)

51. Hydroxybenzoate octaprenyltransferase, EC 2.5.1.39
   4-Hydroxybenzoate + All-trans-Octaprenyl diphosphate => 3-Octaprenyl-4-hydroxybenzoate + Diphosphate  (cytosol)
   Genes: WP_044105574.1

52. Octaprenyl-hydroxybenzoate decarboxylase, EC 4.1.1.98
   3-Octaprenyl-4-hydroxybenzoate + H+ => 2-Octaprenylphenol + CO2  (cytosol)
   Genes: WP_044105930.1 or WP_044105949.1

53. 2-Octaprenylphenol hydroxylase
   2-Octaprenylphenol + 0.5 O2 => 2-Octaprenyl-6-hydroxyphenol  (cytosol)
   Genes: WP_044107482.1

54. 3,4-Dihydroxy-2-butanone-4-phosphate synthase, EC 4.1.99.12
   D-Ribulose 5-phosphate => 3,4-dihydroxy-2-butanone 4-phosphate + Formate + H+  (cytosol)
   Genes: WP_044107199.1

55. 1-hydroxy-2-methyl-2-(E)-butenyl 4-diphosphate reductase (dmpp), EC 1.17.1.2
   H+ + 1-hydroxy-2-methyl-2-(E)-butenyl 4-diphosphate + Nicotinamide adenine dinucleotide - reduced => Dimethylallyl diphosphate + H2O + Nicotinamide adenine dinucleotide  (cytosol)
   Genes: WP_044106908.1

56. Dimethylallyltranstransferase, EC 2.5.1.1
   Dimethylallyl diphosphate + Isopentenyl diphosphate => Geranyl diphosphate + Diphosphate  (cytosol)
   Genes: WP_044105959.1 or WP_044106225.1

57. Geranyltranstransferase, EC 2.5.1.10
   Geranyl diphosphate + Isopentenyl diphosphate => Farnesyl diphosphate + Diphosphate  (cytosol)
   Genes: WP_044105959.1 or WP_044106258.1

58. Octaprenyl pyrophosphate synthase, EC 2.5.1.90
   Farnesyl diphosphate + 5 Isopentenyl diphosphate => All-trans-Octaprenyl diphosphate + 5 Diphosphate  (cytosol)
   Genes: WP_044105959.1

59. 1,4-dihydroxy-2-naphthoate octaprenyltransferase
   1,4-Dihydroxy-2-naphthoate + All-trans-Octaprenyl diphosphate => 2-Demethylmenaquinone 8 + CO2 + H+ + Diphosphate  (cytosol)

60. S-adenosylmethione:2-demethylmenaquinone methyltransferase
   2-Demethylmenaquinone 8 + S-Adenosyl-L-methionine => S-Adenosyl-L-homocysteine + H+ + Menaquinone 8  (cytosol)

61. L-aspartate oxidase
   L-Aspartate + Menaquinone 8 => H+ + Iminoaspartate + Menaquinol 8  (cytosol)
   Genes: WP_044107172.1

62. GTP cyclohydrolase I, EC 3.5.4.16
   GTP + H2O => 2-Amino-4-hydroxy-6-(erythro-1,2,3-trihydroxypropyl)dihydropteridine triphosphate + Formate + H+  (cytosol)
   Genes: WP_044106156.1 or WP_044107272.1

63. Dihydroneopterin triphosphate pyrophosphatase, EC 3.6.1.67
   2-Amino-4-hydroxy-6-(erythro-1,2,3-trihydroxypropyl)dihydropteridine triphosphate + H2O => Dihydroneopterin monophosphate + H+ + Diphosphate  (cytosol)
   Genes: WP_084220212.1

64. Dihydroneopterin monophosphate dephosphorylase, EC 3.6.1.-
   Dihydroneopterin monophosphate + H2O => Dihydroneopterin + Phosphate  (cytosol)
   Genes: WP_044107162.1 or WP_084220212.1

65. GTP diphosphokinase, EC 2.7.6.5
   ATP + GTP => AMP + Guanosine 3'-diphosphate 5'-triphosphate + H+  (cytosol)
   Genes: WP_044105811.1

66. Guanosine 3'-diphosphate 5'-triphosphate 3'-diphosphatase, EC 3.1.7.2
   Guanosine 3'-diphosphate 5'-triphosphate + H2O => GTP + Diphosphate  (cytosol)

67. 1-hydroxy-2-methyl-2-(E)-butenyl 4-diphosphate reductase (ipdp), EC 1.17.1.2
   H+ + 1-hydroxy-2-methyl-2-(E)-butenyl 4-diphosphate + Nicotinamide adenine dinucleotide - reduced => H2O + Isopentenyl diphosphate + Nicotinamide adenine dinucleotide  (cytosol)
   Genes: WP_044106908.1

68. Lipoyl(octanoyl) transferase
   H+ + Octanoyl-ACP (n-C8:0ACP) => Acyl carrier protein + Octanoate (protein bound)  (cytosol)
   Genes: WP_044105484.1

69. Lipoate synthase
   [4Fe-4S] iron-sulfur cluster + 2 S-Adenosyl-L-methionine + H+ + Nicotinamide adenine dinucleotide + Octanoate (protein bound) => [2Fe-2S] iron-sulfur cluster + 2 5'-Deoxyadenosine + 2 Fe2+ + Lipoate (protein bound) + 2 L-Methionine + Nicotinamide adenine dinucleotide - reduced  (cytosol)
   Genes: WP_044106932.1

70. Biotin synthase
   [2Fe-2S] iron-sulfur cluster + S-Adenosyl-L-methionine + Dethiobiotin => [2Fe-1S] desulfurated iron-sulfur cluster + Biotin + 5'-Deoxyadenosine + H+ + L-Methionine  (cytosol)

71. ISC [2Fe-2S] regeneration
   [2Fe-1S] desulfurated iron-sulfur cluster + IscS with bound sulfur + IscU scaffold protein => 4 H+ + IscS sulfur acceptor protein + IscU with bound [2Fe-2S] cluster  (cytosol)
   Genes: (WP_044106078.1 and WP_044107617.1) or (WP_044107034.1 and WP_044107617.1)

72. ISC Cysteine desulfuration
   L-Cysteine + IscS sulfur acceptor protein => L-Alanine + IscS with bound sulfur  (cytosol)
   Genes: WP_044106078.1 or WP_044106508.1 or WP_044107034.1

73. ISC [2Fe-2S] Synthesis II
   Flavin adenine dinucleotide reduced + 2 Fe2+ + 2 IscS with bound sulfur + IscU with bound [2Fe-2S] cluster => Flavin adenine dinucleotide oxidized + 6 H+ + 2 IscS sulfur acceptor protein + IscU with two bound [2Fe-2S] clusters  (cytosol)
   Genes: (WP_044106078.1 and WP_044107617.1) or (WP_044107034.1 and WP_044107617.1)

74. ISC [4Fe-4S] Reduction
   Flavin adenine dinucleotide reduced + 2 H+ + IscU with two bound [2Fe-2S] clusters => Flavin adenine dinucleotide oxidized + IscU with bound [4Fe-4S] cluster  (cytosol)
   Genes: (WP_044106078.1 and WP_044107617.1) or (WP_044107034.1 and WP_044107617.1)

75. ISC [4Fe-4S] Transfer
   4 H+ + IscU with bound [4Fe-4S] cluster => [4Fe-4S] iron-sulfur cluster + IscU scaffold protein  (cytosol)
   Genes: (WP_044106078.1 and WP_044107617.1) or (WP_044107034.1 and WP_044107617.1)

76. 3-methyl-2-oxobutanoate hydroxymethyltransferase, EC 2.1.2.11
   3-Methyl-2-oxobutanoate + H2O + 5,10-Methylenetetrahydrofolate => 2-Dehydropantoate + 5,6,7,8-Tetrahydrofolate  (cytosol)
   Genes: WP_044106960.1

77. 2-dehydropantoate 2-reductase, EC 1.1.1.169
   2-Dehydropantoate + H+ + Nicotinamide adenine dinucleotide phosphate - reduced => Nicotinamide adenine dinucleotide phosphate + (R)-Pantoate  (cytosol)
   Genes: WP_044106275.1

78. Pantothenate synthase, EC 6.3.2.1
   Beta-Alanine + ATP + (R)-Pantoate => AMP + H+ + (R)-Pantothenate + Diphosphate  (cytosol)
   Genes: WP_044107051.1

79. Pantothenate kinase, EC 2.7.1.33
   ATP + (R)-Pantothenate => D-4'-Phosphopantothenate + ADP + H+  (cytosol)
   Genes: WP_044107159.1

80. Phosphopantothenate-cysteine ligase, EC 6.3.2.5
   D-4'-Phosphopantothenate + CTP + L-Cysteine => N-((R)-4-Phosphopantothenoyl)-L-cysteine + CMP + H+ + Diphosphate  (cytosol)
   Genes: WP_044106732.1

81. Phosphopantothenoylcysteine decarboxylase, EC 4.1.1.36
   N-((R)-4-Phosphopantothenoyl)-L-cysteine + H+ => CO2 + Pantetheine 4'-phosphate  (cytosol)
   Genes: WP_044106732.1

82. Pantetheine-phosphate adenylyltransferase, EC 2.7.7.3
   ATP + H+ + Pantetheine 4'-phosphate => Dephospho-CoA + Diphosphate  (cytosol)
   Genes: WP_044106828.1

83. Dephospho-CoA kinase, EC 2.7.1.24
   ATP + Dephospho-CoA => ADP + Coenzyme A + H+  (cytosol)
   Genes: WP_044106506.1

84. NAD diphosphatase, EC 3.6.1.9
   H2O + Nicotinamide adenine dinucleotide => AMP + 2 H+ + NMN  (cytosol)
   Genes: WP_044106936.1

85. Nicotinamide-nucleotide adenylyltransferase, EC 2.7.7.18
   ATP + H+ + NMN => Nicotinamide adenine dinucleotide + Diphosphate  (cytosol)

86. NAD kinase, EC 2.7.1.23
   ATP + Nicotinamide adenine dinucleotide => ADP + H+ + Nicotinamide adenine dinucleotide phosphate  (cytosol)
   Genes: WP_044105834.1

87. Nmn hydrolysis, EC 3.1.3.5
   H2O + NMN => Phosphate + N Ribosylnicotinamide C11H15N2O5  (extracellular space)
   Genes: WP_044107058.1

88. Naphthoate synthase, EC 4.1.3.36
   O-Succinylbenzoyl-CoA => Coenzyme A + 1,4-Dihydroxy-2-naphthoate  (cytosol)
   Genes: WP_084220217.1

89. Phosphomethylpyrimidine kinase, EC 2.7.4.7
   4-Amino-2-methyl-5-phosphomethylpyrimidine + ATP => 2-Methyl-4-amino-5-hydroxymethylpyrimidine diphosphate + ADP  (cytosol)

Genes: WP_052470613.1, WP_044107359.1, WP_052470628.1, WP_044106292.1, WP_044107172.1, WP_084220180.1, WP_044106301.1, WP_044106650.1, WP_044105696.1, WP_044107199.1, WP_044107458.1, WP_044107672.1, WP_044105959.1, WP_044106225.1, WP_044106908.1, WP_044107162.1, WP_084220212.1, WP_044106506.1, WP_044106275.1, WP_044106427.1, WP_044105621.1, WP_044107514.1, WP_044107188.1, WP_044106282.1, WP_044107624.1, WP_044106357.1, WP_044106258.1, WP_044106514.1, WP_044106767.1, WP_044106717.1, WP_044106156.1, WP_044107272.1, WP_044105811.1, WP_044105574.1, WP_044107320.1, WP_044106300.1, WP_044106078.1, WP_044107617.1, WP_044107034.1, WP_044106508.1, WP_044105484.1, WP_044106932.1, WP_044106438.1, WP_044106388.1, WP_044106960.1, WP_044106936.1, WP_044105834.1, WP_044107058.1, WP_044107629.1, WP_084220217.1, WP_044105930.1, WP_044105949.1, WP_044107482.1, WP_044107051.1, WP_044107497.1, WP_044107662.1, WP_084220216.1, WP_044106961.1, WP_044107159.1, WP_044106598.1, WP_044106732.1, WP_044105644.1, WP_044106470.1, WP_044106742.1, WP_044106828.1, WP_044105688.1, WP_044106590.1, WP_044105804.1, WP_044106305.1, WP_044106739.1, WP_044107436.1, WP_044106304.1, WP_044106197.1, WP_044106817.1